Organism: Roseobacter ponti. Proteins placed by automatic annotation (unreviewed entries).

Member: glucose-6-phosphate isomerase (EC 5.3.1.9). Genes: pgi (G3256_08970, A0A858SYU8)
  alpha-D-glucose 6-phosphate = beta-D-fructose 6-phosphate [RHEA:11816]
Member: triose-phosphate isomerase (EC 5.3.1.1). Genes: tpiA (G3256_01440, A0A858SMK5)
  D-glyceraldehyde 3-phosphate = dihydroxyacetone phosphate [RHEA:18585]
Member: phosphoenolpyruvate carboxykinase (ATP) (EC 4.1.1.49). Genes: pckA (G3256_02685, A0A858SMS6)
  oxaloacetate + ATP = phosphoenolpyruvate + ADP + CO2 [RHEA:18617]
Member: pyruvate carboxylase (EC 6.4.1.1). Genes: G3256_06155 (A0A858SV49)
  hydrogencarbonate + pyruvate + ATP = oxaloacetate + ADP + phosphate + H(+) [RHEA:20844]

Pathway: gluconeogenesis (carbohydrate biosynthesis) in Roseobacter ponti.
